FMN biosynthesis in Acholeplasma hippikon

Class: Cofactor biosynthesis. Proteins placed by automatic annotation (unreviewed entries).

Sub-pathway: FMN from riboflavin (ATP route)
Step 1 of 1: riboflavin kinase (EC 2.7.1.26); FAD synthase (EC 2.7.7.2). Genes: ribF (NCTC10172_00514, A0A449BJ93)
  riboflavin + ATP = FMN + ADP + H(+) [RHEA:14357]
  FMN + ATP + H(+) = FAD + diphosphate [RHEA:17237]
